Regulon: Traes_2AL_E5A9615E2 targets (part 9 of 14)
Species: Triticum aestivum
Database: PlantRegMap

Genes with the motif in their promoter, continued:
Traes_5BL_EDDACCF24, TRAES3BF050800080CFD_g, Traes_6DL_134445958, Traes_4DS_09F1F5173, Traes_2BL_A943F9DD8, TRAES3BF112800020CFD_g, Traes_6BL_AE30312EA, Traes_2DS_93F018C79, Traes_4DL_074F3075B, Traes_4DL_874B7B04D, Traes_7DS_37C02E94C, TRAES3BF071100080CFD_g, Traes_2DS_22500FA4F, Traes_4AS_9E4E24A67, Traes_4BS_68EB4B5DA, Traes_2BL_06FE94FAD, Traes_4AL_9E0D1CFA6, Traes_3DS_90E0B2BE9, Traes_5DL_05524E43E, EPlTAEG00000009171, Traes_5BL_A2EB26BE0, Traes_3AL_EC2D5B041, Traes_4DL_C424EC0B1, Traes_1BS_0F25266D9, Traes_2AL_C135BABA0,
Traes_6AL_1ACC8FC1B, Traes_3DL_F7DDDFC5D, Traes_6AS_A7E73184D, Traes_5DL_253FD0F94, Traes_2BS_2116577D3, Traes_7AS_0C6DA60D5, Traes_1BL_C3056B1D0, Traes_4BL_DA1CE6B1A, Traes_1BS_3F40BDD15, Traes_2BL_3C908C258, Traes_2BL_FC0F8A3DC, TRAES3BF080300010CFD_g, Traes_7AS_1DF12C790, Traes_2DL_11E7BCD64, TRAES3BF076300080CFD_g, Traes_5DL_F6A03D74E, Traes_4BS_2492CBE70, Traes_1BL_AD3B0CEF5, Traes_5DL_63DB7423A, Traes_5BS_E8AEC2C2B, Traes_6AL_429F63CD2, Traes_2AL_16CF7A3BA, Traes_4DL_BAE07F1A8, Traes_2AS_28CFE9EB7, Traes_2AS_B1012274C1,
Traes_5DL_50CF460AF, TRAES3BF184200030CFD_g, Traes_5BL_E7F182F88, Traes_3DL_43ADB5552, Traes_7AS_BE336DC2E, Traes_6AS_6EF7B8338, Traes_7BL_59C85F64E, Traes_4AL_8471BAE31, Traes_6AL_80BEFCDCE, Traes_1AL_1BD26E1C2, Traes_2AS_703CA7F25, Traes_1BL_BD3E22844, Traes_2BL_0E71854E6, Traes_6DL_1E23A83CD, Traes_2DS_BBDBF0FC1, Traes_4BL_0070A23BF, Traes_4AL_0A76DB7A4, Traes_4AS_6B9C879AF, Traes_2DL_802C8F6E2, EPlTAEG00000007324, Traes_5BL_CC5BEE88D, TRAES3BF013700020CFD_g, Traes_4AS_B1E660CB6, TRAES3BF009700060CFD_g, Traes_4DL_5BB7F31ED,
Traes_3B_77C6EE076, Traes_5BL_717B3FD10, Traes_2AL_D0E9D30CA, TRAES3BF101100170CFD_g, Traes_1DS_60D411692, Traes_5DL_3E5DAFBC3, Traes_5AS_62CC650D3, Traes_6BL_6C90FED32, Traes_2BL_18075E35B, Traes_5BS_FA4FB4023, Traes_4DS_BCAA1B958, TRAES3BF024700360CFD_g, Traes_2BL_C63671343, Traes_2AS_C9478383B, Traes_6BL_9EF185F05, Traes_7BL_68517E9411, Traes_4AL_E7FE8D6BE, TRAES3BF104400140CFD_g, Traes_6DL_548031FC3, Traes_6DL_61AA02A3D, TRAES3BF068900040CFD_g, Traes_1AL_9D0A4EF5F, Traes_3DL_EA8EFA467, TRAES3BF067800070CFD_g, Traes_6BL_DFD623460,
EPlTAEG00000007263, Traes_3DL_BBA523C81, Traes_2BL_CC24FA9A0, Traes_4AL_CFA8649DA, TRAES3BF042100030CFD_g, Traes_6AS_6EDAF3074, Traes_4AL_A658D7DC6, Traes_7AS_E79D4E79C, Traes_1BS_7AA57CF70, TRAES3BF040800020CFD_g, TRAES3BF072300120CFD_g, Traes_7DS_E1A2C94BA, Traes_4DS_FA4AC836E, Traes_1AS_F5A8841D2, Traes_6DS_F0FC6A475, Traes_2DL_1971382A0, Traes_4BS_FFA687FA8, Traes_4AL_27219622D, Traes_5DL_41D260903, Traes_2AL_EEE83EFB2, Traes_4AS_85A9320F4, Traes_5DS_EC1C1EB53, EPlTAEG00000002492, Traes_3AL_23CC569AF, Traes_5DL_91E973D76,
Traes_7BL_C4BA39104, TRAES3BF072400050CFD_g, TRAES3BF056300010CFD_NCG, Traes_4AL_5C4D8798C, TRAES3BF008600050CFD_g, Traes_5BL_DECE49DFC, Traes_1DL_2B473C495, Traes_2DL_D8B8BDCDB, Traes_4BS_C94A8CDA2, Traes_6BL_CC53B2137, Traes_4DL_50C0246A4, Traes_4DS_3D22096F1, Traes_4AS_0A6EA57C3, Traes_5BS_CA6EE9085, TRAES3BF094400110CFD_g, Traes_2BL_DAA9A4B06, Traes_5BL_84E737E97, Traes_5DS_4C8D413E1, Traes_6DL_61A21CCA3, Traes_4DL_A1226A1A3, Traes_4DS_2A13108A6, TRAES3BF009500060CFD_g, Traes_6AS_F10B21F26, Traes_2AL_F776C8888, TRAES3BF024300030CFD_g,
Traes_5BL_C385B6ACE, Traes_7DL_5B4982EE31, Traes_4AL_D0BAF8E70, Traes_2BL_03D157FCD, Traes_4BS_B7995D60A, TRAES3BF032900020CFD_g, Traes_1DS_E27E9EDCD, Traes_1AL_60E2BFEA71, Traes_2AL_E075D5609, Traes_1BL_8841FEA7E, Traes_2DS_3E0F93360, Traes_4DS_507A33DA9, Traes_2AL_779593991, Traes_2AL_C491B7BFF, Traes_4BL_8CD051A5F, Traes_2AL_82A6DA5B7, Traes_7AL_EC780485C, Traes_4AS_4DBAE983F, Traes_6BL_C76300C4F, TRAES3BF078700180CFD_g, Traes_1BS_4AAE1B57A, Traes_4BS_DF0E51C30, Traes_1BL_A50388C4B, Traes_6AL_0E6C3C62C, Traes_5DS_AAFC44739,
Traes_1BL_6A5E2D5D2, Traes_2DL_0596955A6, Traes_1AS_973DBB0A0, Traes_2BS_4A607F444, Traes_1BS_8D082EFCB, Traes_6BS_CBD931158, Traes_1AL_41D1791E7, Traes_4BS_E134497CD, Traes_2BS_EF12AFEA2, Traes_5BL_332E14540, Traes_1BS_A64E4F602, TRAES3BF136500010CFD_g, Traes_1BL_A5B67A114, Traes_5BS_9FE1E88B8, Traes_6DS_D8300E50E, TRAES3BF012600040CFD_g, TRAES3BF100300010CFD_g, Traes_7BS_A8B5A05EF, Traes_1DL_7CA429F54, Traes_1AS_EB5BF274F, Traes_5BL_AF481EB9B, Traes_6AS_81E9CAB7C, Traes_1AL_2731160E4, Traes_5BL_630B8A0B9, Traes_4BS_8A3624C6A1,
Traes_6DL_066298459, Traes_2AL_6DBE53D62, Traes_4DL_76D2C74E7, Traes_2AL_E5DCB4E2E, Traes_4DS_AEB645E0A, Traes_3DL_EA7C7F622, Traes_3AL_152A7186A, Traes_2BS_15EE4B1F9, Traes_4DL_D05A7012F, Traes_4DS_8E712C446, Traes_6AL_632F1D9CD, Traes_1DL_56EDD2ADF, Traes_2AL_17077ED84, Traes_5AL_2A4EDD9BC, Traes_2AL_59EF1AEB0, Traes_2DL_8EA60A813, Traes_4DS_8DF2A01C2, TRAES3BF030800020CFD_g, TRAES3BF098300020CFD_g, Traes_4AL_30684624B, Traes_3AS_7EE1209A9, Traes_1DS_34596D06E, TRAES3BF045500010CFD_g, Traes_1AL_480E5DC12, Traes_6DL_64573D0A6,
Traes_2BS_141C62737, Traes_6AS_77DC1FF35, Traes_5BL_60427EB5A, Traes_6BL_9AB5B8B52, Traes_3AL_265D4706B, Traes_1BL_D49EB9AC0, Traes_2BS_F59B9FA20, Traes_5BL_A8C19DCED1, Traes_2DL_0CDBF8F09, Traes_2DS_1A728B7C8, TRAES3BF279900010CFD_g, TRAES3BF124800010CFD_g, EPlTAEG00000009674, TRAES3BF115000170CFD_g, Traes_7DL_7ECB52BDC, Traes_2BL_E5C964199, Traes_4DS_C1A0731B6, Traes_2DL_0EF199A57, Traes_2DL_5F40C7E14, Traes_2BL_09184B677, Traes_2DL_7FCE012A2, Traes_2DL_3B0C839E5, Traes_5DS_4A0738B07, Traes_2DL_C0B6A03D5, Traes_4AL_09ECEC7C6,
TRAES3BF117500120CFD_g, Traes_4BL_E3EC59A72, Traes_3B_1E3E792C3, Traes_6AL_D9F398420, Traes_5DL_E3338CFE1, Traes_5BL_55A1177E0, Traes_1BL_67F862B4A, Traes_6DL_8BB9C8AB8, Traes_5BL_715471B50, TRAES3BF009500050CFD_g, Traes_3AL_7F6E774BB, Traes_2DL_95760A8D5, TRAES3BF062700010CFD_g, Traes_4BS_204FA4763, TRAES3BF116200170CFD_g, Traes_7DL_85A6FC0F2, Traes_2AS_B365561A9, Traes_3AS_CEB647770, Traes_5DL_0F6643552, TRAES3BF117700040CFD_g, TRAES3BF080500070CFD_g, Traes_2BL_99D8E10C4, Traes_4DS_36B1E14CB, TRAES3BF082100050CFD_g, Traes_7DL_385BBE1CF,
Traes_1DL_09CC1A3BF, Traes_3DL_9B95CA291, Traes_3DS_46281CDD7, TRAES3BF130100010CFD_g, TRAES3BF083000110CFD_g, Traes_7BL_3430202B3, Traes_2DL_FB05BCBCD, Traes_2DL_FA9B618D3, Traes_4DS_BD48EEAD8, EPlTAEG00000008291, Traes_5DL_FF663029A, Traes_4AL_AE331B16C, Traes_5BL_031716E54, TRAES3BF061700030CFD_g, Traes_2AL_5C33E37B2, Traes_5DL_E4F9A14FE, Traes_7DL_7220E69C1, Traes_4AS_DC7D18A75, Traes_2AL_B85F1994E, TRAES3BF267300020CFD_g, Traes_2BL_A402261EC1, TRAES3BF026900010CFD_g, Traes_2AL_46F66BDCE, Traes_1AS_8B8173359, Traes_5DL_DFC748379,
TRAES3BF001600010CFD_g, TRAES3BF075200040CFD_g, Traes_3DS_FEECE39D3, Traes_5BS_6A54156BB, Traes_6DL_7960654CF, Traes_7DL_8531B012A, Traes_2DS_93A843927, Traes_1BS_1EFA6F110, TRAES3BF020200070CFD_g, Traes_2BS_34536E892, Traes_7BL_8BBD91D80, Traes_4AL_759A74D71, TRAES3BF115000070CFD_g, Traes_1AS_7ACD02337, Traes_2AL_C4758D6A6, TRAES3BF271800050CFD_g, TRAES3BF045200020CFD_g, TRAES3BF161700010CFD_g, Traes_6DS_9A2599CC3, Traes_7BS_43CE34E1E, Traes_3B_243337C03, Traes_5DL_2D658B603, EPlTAEG00000003322, Traes_2BL_8C7287250, Traes_5DL_586F8637A,
Traes_2BS_96AD09CDA, Traes_7DL_98846F89F, Traes_5BL_7EBF3175A, Traes_4DS_256AB6665, Traes_7DL_5D8AF9664, Traes_6AS_3D31804F8, Traes_1BL_3701BC0C0, Traes_4AL_C5D0CF406, Traes_5BL_B3E9CF9DC, Traes_1DL_195329532, Traes_2AL_A4B171C30, TRAES3BF157000090CFD_g, Traes_5DL_72940E103, Traes_2DL_9F9A0D041, Traes_7DL_1AA867C10, Traes_6DS_82E1E85A4, Traes_6AS_0732EF72F, Traes_5DS_B1785331F, Traes_4DL_945F075C9, TRAES3BF084900060CFD_g, TRAES3BF001900040CFD_g, Traes_7AS_AEBBB2DDE, Traes_2BS_4F464B99D, Traes_5DL_BF4213CF4, Traes_3AL_ED07B54F0,
TRAES3BF090700010CFD_g, Traes_5BL_F3018E8CA, Traes_5BL_C58BCD39C, Traes_6DL_BD842B321, Traes_1BL_6A9AD2485, Traes_6AL_03D07061F, Traes_2DL_DAAE7AFAF, TRAES3BF110100030CFD_g, Traes_4BS_84F2FB1CF, TRAES3BF044100090CFD_TG, Traes_2AL_9389AA77E, Traes_2AL_FEA2EFD73, Traes_5DL_C46613B9F, Traes_6DL_5E51A202E, Traes_4DL_21C202E37, Traes_2DL_6AE1B155D, Traes_2DL_90B5384DA, EPlTAEG00000001414, Traes_2BS_DDF26C784, Traes_2AL_26A5DB3CA, Traes_2BS_27D0DFE12, TRAES3BF007500010CFD_g, EPlTAEG00000000437, Traes_7DL_2C70F034C, TRAES3BF093300010CFD_g,
Traes_1AS_ECBA655E1, Traes_4AS_6C6B346BA, TRAES3BF092600030CFD_g, Traes_2AL_1CDBDA918, Traes_2BL_49133055A, Traes_7DL_D350B7C25, Traes_2BS_5D4F1CEF7, Traes_2DL_0E11C7757, Traes_5BS_A6493B41C, Traes_5DL_FA51A1F01, Traes_4DL_D2128DD07, Traes_5BS_79AA85C2D, TRAES3BF072400100CFD_g, Traes_5BL_02426CD3F, Traes_1BL_DD15E88D2, TRAES3BF105800070CFD_g, TRAES3BF026000070CFD_g, Traes_2DS_3041511D9, Traes_5AL_F4ED544E6, Traes_5AS_92A2943D1, Traes_1AS_DC73D9CFE, Traes_5DS_D357E8B8F, Traes_5DS_AF9683914, Traes_2BL_F49E62B6E, Traes_6BS_302BCA824,
Traes_3AS_BB551304C, Traes_1DL_DA3717D9B, Traes_1DL_43133D37D, Traes_6DL_5EDB25BE1, Traes_2BL_B304E8577, Traes_1DS_818B903D7, Traes_4BL_866AD4CAB, TRAES3BF094000080CFD_g, Traes_2BL_8899E3D8C, EPlTAEG00000001368, Traes_6AS_00A6CF44E, Traes_3AL_2B1F45813, Traes_5DL_673EC3F07, TRAES3BF261600030CFD_g, EPlTAEG00000007012, Traes_6AS_D0F19C2BA, Traes_6AS_49C596B08, TRAES3BF012700040CFD_g, Traes_6DL_C96E2AD60, Traes_7AL_6BD32D7E6, Traes_1AL_123EE6854, TRAES3BF083200040CFD_g, Traes_1DL_B1B8ADCC3, Traes_3AS_E4411C749, Traes_2BL_2A661DF3C,
Traes_1BS_15260E22E, Traes_1BS_C7BDD1AD11, TRAES3BF061700100CFD_g, Traes_5AL_8663B988E, TRAES3BF079100070CFD_g, Traes_2AL_AD5CC7BD0, Traes_6AL_5E6540D57, Traes_4DS_70D1268E0, TRAES3BF044500010CFD_NCG, Traes_5BL_051E1F5B0, Traes_3B_D7F84C82B, Traes_1BL_4B77DB315, Traes_4BL_E9D7F2B00, TRAES3BF021600220CFD_g, Traes_3AL_DD9C68EE7, Traes_4BS_E26DE403E, Traes_3DS_0E27BC4BD, Traes_7AS_8C28E8DA1, TRAES3BF010400380CFD_g, Traes_3AS_6948DD852, Traes_2BL_DD9CF6B84, Traes_7DL_D2EB7B8DF, Traes_3DS_08CEC0C15, Traes_6BL_8D21A769D, Traes_2AL_89AA49A58,
Traes_5BL_9245348B4, Traes_5BL_2EA3D0B35, Traes_2DS_8385DDCDC, Traes_5DL_5793710EC, Traes_4BS_75D8206D0, Traes_1BL_A35695001, Traes_1BL_FD7FF84B6, Traes_2BS_BC9A785AC, Traes_2AL_F3CC1DBD3, Traes_5BL_5CED2C911, Traes_2AS_BCB46309A, Traes_7AS_732FDB7F5, Traes_1BL_CD389571C, Traes_5AS_7571033CD, Traes_6AS_190D559C8, Traes_2AL_58CDEB090, TRAES3BF103700010CFD_g, Traes_2DL_BC053DFBB, TRAES3BF035800010CFD_g, Traes_5BL_58102DFDC, TRAES3BF084200010CFD_g, TRAES3BF061300020CFD_g, Traes_7DL_4E1941E5D, Traes_4DL_1C83E15D3, TRAES3BF067800180CFD_g,
Traes_6BL_81E60BF7D, Traes_4AS_D14F0A48B, TRAES3BF106000010CFD_g, TRAES3BF060400240CFD_g, Traes_4DL_0C9B29739, Traes_6DS_A490DF33E, Traes_4AL_987BF5EF5, Traes_6DS_F4451BD28, Traes_1AL_9ADA7A031, Traes_6DL_7FFCFE6B2, Traes_2AL_50899F7A7, TRAES3BF011700040CFD_g, Traes_6AS_7F461605A, Traes_1AL_76A6BB613, Traes_2DS_172AFF3F8, Traes_4DL_1EA1CB86A, Traes_2AL_2E390C164, Traes_6DS_AC8D0D5AA, TRAES3BF052700010CFD_g, Traes_4AL_A22E3977B, Traes_5DL_3DD5E98D9, TRAES3BF010400040CFD_g, Traes_5BL_88B748689, Traes_2BL_EB6F720D7, TRAES3BF181300040CFD_g,
Traes_3AL_B850349DA, Traes_3DL_564FE4223, Traes_6AS_06AD3375F, Traes_2BL_445F5B3B7, TRAES3BF066900090CFD_g, Traes_5DL_7503D50CA, Traes_5BS_E63B64042, Traes_7DL_8AA2E26EC, Traes_5DL_3AFB7B7CF, Traes_2AL_CF83BE8B2, Traes_2DS_4EA42CAD7, Traes_6DL_036A01718, Traes_2DS_8996E680C, Traes_1AS_B10C8CD12, Traes_4DL_E1C031D67, Traes_3AS_FE20AA3A41, TRAES3BF061200010CFD_g, Traes_3B_96F7540DD, Traes_5BS_D6E6B5B93, Traes_5BL_350ED628E, TRAES3BF027700240CFD_g, TRAES3BF067800220CFD_g, TRAES3BF082500050CFD_g, Traes_6BS_4CA215D31, Traes_5DS_3F3E676CF,
Traes_5BL_9E8F92EA3, Traes_5BS_272FDBF9D, Traes_7DS_BD1770FB1, Traes_6AL_2CA7515B31, Traes_4BL_D79F55700, Traes_2DS_788D18DFD, Traes_4DS_038802BEA, Traes_4AL_84E91F1EC, Traes_2BS_209788B1B, Traes_2DL_9BBA751F1, Traes_2BL_05B652B96, Traes_2BL_A544F7DD9, Traes_4AS_8F7EA01382, TRAES3BF279000280CFD_g, Traes_4AL_BCBC1AEFB, Traes_4AS_7358682F0, Traes_5DL_515DF8026, Traes_5DL_FB6BDF277, Traes_4DL_C12D27BA2, TRAES3BF093800020CFD_g, TRAES3BF030500050CFD_g, Traes_7DL_A79EE6AAB, Traes_6AS_2C2D20C5D, Traes_1AL_F32957C4C, Traes_6AL_39CF1CF23,
Traes_4DL_7EAA6E87F, Traes_2DL_98B2CF28A, Traes_2BL_984CEEDA4, Traes_7BL_56ECEF90D, Traes_6AS_A34A8593D, Traes_7DS_48D361B88, Traes_4AS_0AFA864E8, Traes_2BL_868458B83, Traes_7DL_FDEF084C3, TRAES3BF056800100CFD_g, Traes_6AS_621033E52, Traes_2DL_7C5521A9F, Traes_1AS_53644DBEA, TRAES3BF105400040CFD_g, EPlTAEG00000002562, Traes_5BL_793B7D4F2, Traes_5DL_EE1D34501, TRAES3BF027100020CFD_g, Traes_2AS_D57565E23, Traes_6AL_FE1447C07, Traes_5BL_39FF03C5D, Traes_2BS_4818EA1FF, Traes_2BL_4C9714DB7, Traes_2AS_907F630DB, TRAES3BF105400030CFD_g,
EPlTAEG00000001905, Traes_3B_7F4348FC3, TRAES3BF052700160CFD_g, Traes_4BL_196BA9EF5, Traes_6AS_4FB64483A, Traes_5BL_EDB3E6AD6, Traes_1BL_9CB309216, Traes_7DS_14157E38C, Traes_2DL_772CD7594, Traes_6AS_C487AFCE8, Traes_6DL_461005316, Traes_6AS_FB1249AB4, TRAES3BF031600040CFD_g, Traes_2AL_19ED71E09, Traes_7DL_53271EA7B, Traes_1BL_6C39CF535, Traes_4AL_A4B73CC6A1, Traes_2BS_8DBB523E3, Traes_2DS_16C5A535D, Traes_4AL_D70AE8BE9, Traes_2BL_26CA9BD3B, Traes_1DS_5B8FA20F0, TRAES3BF064500060CFD_g, Traes_2BL_7A2863166, Traes_2BL_DEF3ADA7E,
Traes_6BS_2192FD5B3, Traes_2AL_E25E6DC7F, Traes_4BL_B0D7BDA71, Traes_2BL_DDE4916E6, Traes_1BL_9C9E402EC, Traes_2BL_A3228F565, Traes_1BL_D63696FF3, TRAES3BF042000030CFD_g, Traes_2AL_8A7BAF255, Traes_1AL_51CED3DBF, Traes_2DS_361FA5A12, Traes_4BL_F15D3655D, Traes_4AS_B51EE7047, Traes_4BL_3815E449F, Traes_7DS_5CE578DEF, TRAES3BF242100010CFD_g, Traes_2DL_6499824BD, Traes_7AS_33B69C96D, Traes_4BL_65AB61144, TRAES3BF046300110CFD_g, TRAES3BF091100090CFD_g, TRAES3BF064800160CFD_g, Traes_5BL_0F82CB6FB, Traes_5DS_F94399FC2, Traes_2DS_3A7DF6F001,
Traes_4AL_6752FAFB9, Traes_4DL_8A60098A9, Traes_5BL_5064DFBE6, Traes_2BL_6867D328E, Traes_7AL_B3856EBB0, Traes_5AL_3CF63A1F6, Traes_6AS_4C1B86FEF, Traes_4BS_4682CEE151, Traes_2AS_DF907EF9F, Traes_5BL_1EA9B7C69, TRAES3BF094600010CFD_g, Traes_4DL_7D1DE067B, Traes_4BL_3396C9986, Traes_5AL_A671FFD7E, Traes_5BL_EBD050E21, Traes_6BL_98F7FF010, Traes_5BS_65843C3D8, Traes_1BS_F1A1E31AC, Traes_5BL_7BE1B10FD1, Traes_2AL_29343F32E, Traes_5DL_294C4EDB3, TRAES3BF091100080CFD_g, TRAES3BF200300010CFD_g, Traes_3B_68BC37DD8, Traes_7DL_842F1EB7D,
TRAES3BF117100010CFD_g, Traes_4BL_CC848A2F6, EPlTAEG00000009473, EPlTAEG00000002523, Traes_2BS_CC59381B1, Traes_2BL_631F0C8BA, Traes_4BL_1FEA56C341, Traes_5BS_95B16AC30, Traes_2BS_F22F02195, TRAES3BF115100020CFD_g, Traes_2BL_80A16ECFD, TRAES3BF176500030CFD_g, Traes_3B_3B6A8DEEF, Traes_5DL_F44F95251, Traes_1BS_98B285FD1, Traes_7AL_80967149B, Traes_5BL_CB576F25B, Traes_4BS_2EF28EDA6, Traes_3DS_E51B197F0, Traes_1BL_369772869, Traes_4BL_C973C017F, Traes_5BL_6E4AE0146, Traes_2BL_3EA4A823D, Traes_4AL_F4C83730F, TRAES3BF118700080CFD_g,
Traes_5BL_4AC6A86C7, Traes_1DS_D59926CEE, Traes_2DL_868347615, Traes_6AS_4F0EAD407, Traes_4AS_52E1DA341, Traes_5AL_1DAA9519F, Traes_3AS_ACC13CC21, Traes_7DL_EE216E7CE, Traes_6DL_2A99B8CDC, TRAES3BF026600020CFD_g, Traes_6AL_CB83D3C5D, TRAES3BF113400220CFD_g, Traes_2DL_9A67DCEEE, Traes_2BL_9113AEA63, TRAES3BF057900060CFD_g, Traes_6AL_598053351, Traes_4AS_F10530F6D1, Traes_6AL_5A3E5FBBD, Traes_7AS_3EA2B7307, TRAES3BF168400310CFD_g, TRAES3BF052700180CFD_g, Traes_2DS_33407DA96, Traes_2AS_0E9D8FBA8, Traes_2DS_1E5EB2757, Traes_4DS_AFE4F1440,
Traes_1AL_629D67563, Traes_4DL_09F7B3F5C, TRAES3BF042100180CFD_g, Traes_5DS_094A03C13, Traes_5AS_073CAB1CC, Traes_4BL_D59363360, Traes_6DS_521329326, Traes_5DL_800322CA5, Traes_7DS_E0BE28F79, TRAES3BF003100030CFD_g, Traes_1BS_0860CE829, TRAES3BF268000060CFD_g, Traes_5BL_A3D471A6F, Traes_2AL_A38A2E415, Traes_4AL_5F2CDF7C7, Traes_2BL_C6E6EDC9F, Traes_1DS_6986ED5F8, Traes_4DL_BC7EB3851, Traes_5BL_24002FBA5, Traes_1AS_90677C42C, Traes_4AS_FFF556D41, Traes_1DL_7EF27C52F, Traes_7AL_DE76CB46D, Traes_5AL_F49663738, Traes_5BS_632C617F3,
Traes_1BL_7C6EDBB37, Traes_4DS_EF6A259FC, Traes_5BL_264CF5D38, Traes_4BS_ADB6672F0, Traes_1DS_5A7302FDE, Traes_2BS_2C02AF687, Traes_1DL_1B30FD877, Traes_4DS_D2FB2C31D, Traes_4BL_5CA0D5F67, Traes_4BL_E6B9520A3, Traes_4AL_DF47C07FD, Traes_7DL_758DC4B11, Traes_6AS_BBFCFD084, Traes_6AL_B7E6E1DEA, TRAES3BF056900050CFD_g, Traes_2DL_8FDF81B54, Traes_5AL_047ABC9FC, Traes_3B_DC983057B, Traes_5DL_D418E8B7D, Traes_5DL_441DD388D, EPlTAEG00000005547, Traes_6AS_39971C41C1, Traes_2DL_4BB0ADC221, Traes_4DL_E0F6E2EFA, TRAES3BF029500010CFD_g,
Traes_4BS_F8C30B1DD, Traes_5AL_10F6D3D4C, Traes_4AL_0174250EB, Traes_4DS_1B81C4B96, Traes_4AS_49E073414, Traes_2BL_0FBE3880E, Traes_2BS_1D9B50C19, Traes_4AL_66CEF3E24, Traes_6AS_CB50110091, Traes_3B_C059D50E6, Traes_2DL_69016B703, Traes_1BS_9CA7A2511, TRAES3BF276600040CFD_g, Traes_1DS_1BB34B77B, Traes_1AL_9EED4B0E5, Traes_5BL_903FF6CF5, Traes_2BL_4DE8A07B7, Traes_7AS_7317CD058, Traes_5DS_009991B35, Traes_4BS_FD559B27E, TRAES3BF060200160CFD_g, Traes_6BL_9068F1DCC, Traes_4DL_C10F03458, Traes_1DL_0B2F8C935, TRAES3BF022100030CFD_g,
Traes_2AS_5B1902B61, Traes_2AS_F30070610, Traes_2DL_071CC70F4, Traes_5DL_8E691AA03, Traes_2DS_5E0483E62, Traes_1BS_E0A52650C, Traes_5DL_4B897F1D4, Traes_2BS_821123BD4, Traes_1BL_DA91AD5D7, TRAES3BF084600010CFD_g, Traes_2BL_7D9032D93, Traes_2AL_50129C224, Traes_7DS_0B74D3494, TRAES3BF128500190CFD_g, Traes_7DL_C2D5C1A92, Traes_4AL_EE0B0770C, Traes_1AS_25F2D351F, Traes_6BL_138A992CC, Traes_2BS_00CD06118, Traes_5BL_CDC2BDD47, Traes_6DL_2905111FF, TRAES3BF057600050CFD_g, TRAES3BF006700040CFD_g, Traes_6BS_193FC8B1F, Traes_7BL_D5BAB98E1,
Traes_2BL_C6A0AF0E7, Traes_2BS_15DB0F896, TRAES3BF028500020CFD_g, Traes_1BS_12A93E46E, TRAES3BF010400480CFD_g, Traes_1BS_8B0BE0C6D, Traes_5BS_8361A85CB, TRAES3BF011100180CFD_g, Traes_2BL_6CBFB240B, Traes_1DL_D849C7741, Traes_4DS_FE97492F2, Traes_5BS_9E62F6722, Traes_7DS_3C4FDA268, Traes_4DL_00E3A86ED, Traes_6AL_E2CC7BB46, Traes_2AL_F68D162A8, Traes_5BL_84DD81079, Traes_5DL_AC607C4E9, Traes_6AS_118612103, Traes_6AL_1AB37C53C, Traes_6DL_E8A06D3F7, TRAES3BF008300020CFD_g, Traes_4BL_64B3F2E63, Traes_4AL_ADE3588FA, Traes_5DL_3BFBC7706,
Traes_7DS_43E46F49E, Traes_6AS_A564D0809, Traes_5DS_3A7496DFA, Traes_6DS_2D5442E04, Traes_5DL_1F83C9D99, TRAES3BF090100070CFD_g, TRAES3BF017100010CFD_g, EPlTAEG00000008286, Traes_6BL_7462E6F9B, Traes_2AS_D5901488D, Traes_1DL_AA198212F, Traes_6BL_4666DB059, Traes_5DL_664021A48, Traes_7AL_CC239739D, Traes_4DL_FD010545A, TRAES3BF102700050CFD_g, Traes_4BL_5DC1FA83D, Traes_6AS_3919B7243, Traes_4AS_056805E40, TRAES3BF016800040CFD_g, Traes_4AL_83D4C0825, Traes_1AL_F29F208DC, Traes_2AS_A0E058077, Traes_7AS_4C254E892, Traes_4DL_5A9B01657,
Traes_1BS_E5414BB05, Traes_6AS_DA278B62B, Traes_4AL_95B0D2082, TRAES3BF031900040CFD_g, Traes_6DS_2D5421B49, Traes_4BL_84AF7ABD3, Traes_4DL_E18E8AE8F, Traes_7BL_F18D8653C, Traes_5BL_B3E5A2386, Traes_1BL_CAA42E07E, Traes_4BS_691474F5B, Traes_1DS_191B8A0B8, TRAES3BF030100130CFD_g, Traes_5BL_894A998F4, Traes_4DS_4536CBC16, Traes_7DL_BE13C5308, Traes_6AS_F47C7B79C, Traes_7DS_5AD04A033, Traes_5BL_3FB508361, Traes_2DS_D9597124C, Traes_7DL_0CB0BE67D, TRAES3BF083200050CFD_g, Traes_7BL_B52BE7E41, Traes_7DL_62F01AA40, TRAES3BF048400050CFD_g,
Traes_2AL_A83FBCEAF, Traes_1BS_FE41536F4, Traes_5BL_1D794495E, Traes_1DL_D3A67D587, Traes_5DS_D90F8549E, Traes_7BS_572B710CE, Traes_5AS_2FCBD347D, Traes_4AL_C43A8327A, Traes_4BS_357C0D12B, Traes_6DL_1B77BC5531, Traes_6AL_E321E35A0, TRAES3BF079900080CFD_g, Traes_6AL_CDE3F1837, Traes_2DS_97BC02733, Traes_5DS_8C4EC71C0, Traes_3B_6814689F5, EPlTAEG00000003485, TRAES3BF276100010CFD_g, TRAES3BF015400010CFD_g, Traes_6DL_1FD00AF99, Traes_4DS_CA0CC6D34, Traes_7AL_994EA104D, Traes_6DL_5C7756C31, Traes_6DL_A98074833, Traes_1DL_3B48C20AC,
Traes_5DS_657434AC4, EPlTAEG00000006785, Traes_1DL_88F098467, Traes_4DL_259779FAE, Traes_1AS_EA14D73CC, Traes_2DS_FEFE7D739, Traes_1DL_27511B74A, Traes_1BL_5AE63535D, Traes_5DS_A4147A90B, TRAES3BF064000020CFD_g, Traes_2BS_18DD07E6B, Traes_1DL_115A0324A, Traes_1DS_5E944B531, Traes_2BL_206EB7FE8, Traes_5BL_E3B4CA318, Traes_1AL_5A506D144, Traes_6AL_6EA52C7E6, Traes_4BS_EB86765F7, TRAES3BF008800190CFD_g, Traes_7BS_3638A080C, Traes_4BS_1D85ABB56, Traes_2BL_956BC67FD1, Traes_4AL_27F2F1DB0, Traes_4DS_3BE557D5C, TRAES3BF024700340CFD_g,
Traes_1AL_F087F36B6, TRAES3BF012500040CFD_g, Traes_2DS_10E998B46, Traes_7DL_01578227E, Traes_2AL_099EF44B3, Traes_5BS_4B7CBAE3F, Traes_4BL_EB421721D, Traes_2AS_812F96267, Traes_4DS_73EE3330E, Traes_2DS_4D393CDD0, Traes_6BS_98EC1CC44, Traes_5DS_EC1DE283F, Traes_2AS_7C0E1C572, TRAES3BF056900040CFD_g, Traes_2BL_1AC8854AB, Traes_5DL_8F7AC72B0, Traes_5BL_082C825BB, Traes_2DL_0DFFD3CE2, Traes_7AS_ECE4D94701, Traes_6AS_5467557CB, Traes_2AL_5820832EF, Traes_7AS_7E39DDA85, Traes_1AS_7B084FDFA, Traes_2DS_95A2D337C, Traes_7AL_DAFE84FC0,
Traes_1AL_16EAFFACD, Traes_1DS_5A811304F, EPlTAEG00000005136, TRAES3BF080100050CFD_g, Traes_2BL_D195BD715, Traes_3AL_AB2BAE660, Traes_5BL_D002E00F01, Traes_6BS_C73BCAF43, Traes_2AL_4B6EA8A53, TRAES3BF018900040CFD_g, Traes_6DS_379A1EE8B, Traes_7AS_71541512F, Traes_6BS_D314BF61D, TRAES3BF130100050CFD_g, Traes_5BL_4FFD33840, Traes_4DS_F5C4EA98C, Traes_5DL_38D7997D0, Traes_7DS_B69B63F78, Traes_5DL_C736DAF90, Traes_4BS_4AD56C4F8, Traes_5BL_97E563E6B, Traes_2AS_90E3B2E76, Traes_2AL_47E471DB6, EPlTAEG00000008078, Traes_6AS_16258575A,
Traes_7AS_A84ABE6EF, Traes_1AL_F8D00B765, Traes_6DL_9B3F464C91, Traes_1BL_E2B0DED6A, TRAES3BF001200020CFD_g, Traes_6AS_9E9307CF8, Traes_4AL_BCBD043BB, Traes_1BL_ACD20249A, Traes_2BS_F5C1FCE3C1, Traes_1BL_0C23FD1FF, TRAES3BF231500010CFD_g, Traes_6AS_808CCDCE1, Traes_5AL_6FF5E7E6F, Traes_1DL_48EF42BF6, Traes_2DL_66EF33FAD, TRAES3BF032700090CFD_g, Traes_5BL_4BD01C6DD, TRAES3BF075800010CFD_g, TRAES3BF053500030CFD_g, Traes_5BL_F770B58BC, Traes_2BS_62B9BD157, TRAES3BF036000190CFD_g, Traes_1DS_5834A7E14, Traes_3DL_44B8C6002, Traes_1DS_BB3A94D5B,
TRAES3BF023000070CFD_g, Traes_5DL_B86FBE9D0, Traes_5DL_26351A867, Traes_7AS_B77C9DE4D, Traes_5DL_D417BD0E2, Traes_2BS_D583D1FD6, Traes_2AS_DC1F087DE, Traes_7AS_3AB25BFAB, Traes_5DL_A7B727074, Traes_2BL_BB048A4CD, Traes_2DS_97BCF06A7, Traes_5BL_686C04088, Traes_2BL_512057102, Traes_5AL_3EA8F4363, EPlTAEG00000007734, Traes_5BL_52756BBE2, Traes_1DS_B2954347C, Traes_7DL_44CDA0D0B, Traes_3AS_475B27CF6, Traes_2BL_518FA04C0, Traes_4BL_C1B7AC45F, Traes_2BL_94A7E8DF41, Traes_4DS_7A016C2E4, Traes_5DL_BC24DCBD1, Traes_7DL_B3633A8AF,
Traes_4AL_3B3A39147, Traes_4AL_83DC54FD8, TRAES3BF040500040CFD_g, Traes_4AL_54FF16737, TRAES3BF082000020CFD_g, Traes_6DL_A051926FC, Traes_2AL_0EFC246E71, Traes_3B_D825EC594, Traes_4AL_CAA85DA5F, Traes_4AL_868344D81, TRAES3BF060000020CFD_g, Traes_5AS_1DE0F7494, TRAES3BF044100080CFD_g, TRAES3BF010400420CFD_g, TRAES3BF090800060CFD_g, TRAES3BF037900060CFD_g, Traes_4BL_3D4AEBD47, Traes_5BL_F501C1974, Traes_4DS_E12CB4701, Traes_2BL_4470DF166, TRAES3BF008300080CFD_g, Traes_6AL_632C91D16, Traes_6AS_DF0C82B98, Traes_4AS_35D6F66B4, Traes_4AL_F63553192,
Traes_7DL_9241A3F86, Traes_2DL_A951E213C, TRAES3BF039400070CFD_g, Traes_5BL_FB7AA1702, Traes_7DS_76515C538, Traes_2DL_B501115F5, Traes_5BL_675EB1905, Traes_4BS_375EF1D15, TRAES3BF061400090CFD_g, TRAES3BF007500050CFD_g, Traes_2AL_DB4861821, Traes_1DL_1B66F6277, Traes_7BS_CCA195724, TRAES3BF003100060CFD_g, TRAES3BF029600010CFD_g, TRAES3BF000900030CFD_g, Traes_2DL_DFF964F2E, Traes_4BS_C2D738209, Traes_1AL_22D77EE15, TRAES3BF035900200CFD_g, Traes_4AL_82D55AFF5, Traes_2BL_4560500EA, Traes_4AL_4B6A20EB3, Traes_2BL_4656E3952, Traes_2BL_3DA258017,
TRAES3BF024700310CFD_g, Traes_2BL_96F751C9E, Traes_5AL_51CCB66E9, Traes_4DS_D4CDC5EC3, Traes_7DL_DF97791D5, TRAES3BF008800070CFD_g, Traes_2BL_B9B93D597, Traes_4BL_E74923982, Traes_6BL_832F52688, TRAES3BF007400090CFD_g, Traes_2AS_AB5AB7451, Traes_1DS_01DA0A78C, Traes_2BS_06CB46BEF, Traes_7BL_7B867F856, Traes_6AL_A89445431, Traes_1AL_29047BC2B, Traes_1BS_50BBD7B9D, Traes_3B_08E317EB5, Traes_7BS_AE28AAEF5, TRAES3BF060800030CFD_g, Traes_2AL_33677DEF5, Traes_6DL_EEF0D4C9C, Traes_4AL_AFF15F2E5, Traes_2AS_8AD07EDC7, TRAES3BF136700050CFD_g,
Traes_4DL_394645234, Traes_7DL_53DB0C6B3, Traes_6BL_B28AE8FC6, Traes_6BL_5752477D4, Traes_7AS_B3A7443B3, Traes_2BS_26D91D42D, Traes_7DS_0A6A684F4, Traes_4DL_824B166A4, Traes_6AS_E92D768F0, Traes_5DL_C8A7FE090, TRAES3BF059300020CFD_g, Traes_4BL_D6FE75715, TRAES3BF083300030CFD_g, Traes_1BS_716EA1208, Traes_7AS_E86FB0B19, Traes_3AL_FDB866177, Traes_4AL_B174DBADB, TRAES3BF171700130CFD_g, Traes_2DL_798325B41, Traes_2AS_174193654, Traes_5BL_B55F708EC, Traes_2BL_31BA4BD04, Traes_1BL_F0910CE9A, Traes_2BL_312F06C61, EPlTAEG00000002419,
Traes_2DL_82737388E, Traes_5BL_E60B4121F, Traes_6AS_B24138E62, Traes_2DL_E65978A75, Traes_6AL_39F2C9D20, Traes_4AL_4697032BE, Traes_4BS_DCA6E2BE0, TRAES3BF066200040CFD_g, TRAES3BF089900050CFD_g, Traes_2AL_7683BD638, Traes_4AL_C6477BBAA, Traes_2AL_A03E89E88, TRAES3BF054400050CFD_g, Traes_5BL_E900257B1, Traes_5DL_2116F910E, Traes_2AL_141E84A2C, Traes_1BL_08DBBFC1D, Traes_7DL_C1AEA1148, Traes_1BL_A001FBFFC, Traes_4DL_7E2F5F016, Traes_1BL_A8555A727, Traes_2AL_CF41123D7, TRAES3BF026200060CFD_g, Traes_1DS_63BED826C, Traes_2DL_45B53B041,
Traes_2BL_034DED9D2, Traes_1AS_4A9E433A7, Traes_2BS_DD0D9084C, TRAES3BF016000040CFD_g, TRAES3BF025800080CFD_g, Traes_2DL_EE9625B5A, Traes_2BL_BFA75D761, Traes_4DS_C27600AE9, Traes_1BL_CA93E6359, TRAES3BF075400040CFD_g, Traes_7DS_A2B84F74C, Traes_6DS_03958A769, Traes_7AL_8931B66EC, Traes_2DS_DDE572DEC, Traes_4DS_27F218F1F, Traes_4AS_34DFBA49B, Traes_4BS_E0095277E, TRAES3BF011100080CFD_g, TRAES3BF051800010CFD_g, Traes_6AS_36EAEADDD, Traes_5DS_70A94705D, Traes_1DL_F9213AB33, TRAES3BF069600190CFD_g, Traes_6AL_677FC7EEE, EPlTAEG00000004018,
Traes_1BS_613E9DBA6, TRAES3BF088500020CFD_g, Traes_1AL_F6DDFA1BD1, TRAES3BF043700170CFD_g, Traes_1DL_1A7236B5B, Traes_1AS_7D341FEF9, Traes_7AS_AE6E00849, Traes_4AL_9DBB68E8F, Traes_6BS_5789476CB, Traes_4AL_DFFEABB2B, Traes_6DS_2DCB2162F, Traes_6DL_B9F81F7EC, Traes_1DS_59C948E14, Traes_5DL_3C48E8747, TRAES3BF117200090CFD_g, Traes_2AL_F38C7AD7F, Traes_4AL_BC16B7AE0, Traes_5DL_C55DE0301, Traes_6AS_0CD8379D0, Traes_7AS_515D4A118, Traes_4AL_ED4353F61, Traes_2AL_38321026D, Traes_7AL_5D8A7ACA8, Traes_1AS_8137937E1, TRAES3BF128300020CFD_g
